Phospholipid biosynthesis in Bremerella volcania Pan97

Genome GCF_007748115.1 (Planctomycetota); 4 of 8 orthologous groups present.

- PlsC, 1-acyl-sn-glycerol-3-phosphate acyltransferase (COG0204; EC 2.3.1.51): Pan97_RS02245 (WP_196782251.1, 203 aa), Pan97_RS06790 (WP_144971362.1, 406 aa), Pan97_RS16815 (WP_165698811.1, 880 aa), Pan97_RS19400 (WP_144975480.1, 1282 aa), Pan97_RS20230 (WP_144975773.1, 233 aa), Pan97_RS21500 (WP_241676444.1, 240 aa)
- Cls, Phosphatidylserine/phosphatidylglycerophosphate/cardiolipin synthase (COG1502; EC 2.7.8.8): Pan97_RS10250 (WP_196782340.1, 478 aa)
- PgsA, Phosphatidylglycerophosphate synthase (COG0558; EC 2.7.8.5): Pan97_RS02560 (WP_144970472.1, 216 aa), Pan97_RS12350 (WP_144972947.1, 208 aa)
- PgpB, Membrane-associated phospholipid phosphatase (COG0671; EC 3.1.3.27): Pan97_RS15560 (WP_165698785.1, 293 aa)
Not found in this genome: PlsB (COG2937), CdsA (COG0575), Psd (COG0688), PgpA (COG1267)
